UMP biosynthesis via de novo pathway in Corynebacterium efficiens YS-314

Class: Pyrimidine metabolism. Proteins placed by automatic annotation (unreviewed entries).

Sub-pathway: (S)-dihydroorotate from bicarbonate
Step 3 of 3: dihydroorotase (EC 3.5.2.3). Genes: pyrC (Q8FT40)
  (S)-dihydroorotate + H2O = N-carbamoyl-L-aspartate + H(+) [RHEA:24296]

Sub-pathway: UMP from orotate
Step 1 of 2: orotate phosphoribosyltransferase (EC 2.4.2.10). Genes: pyrE (Q8FMA3)
  orotidine 5'-phosphate + diphosphate = orotate + 5-phospho-alpha-D-ribose 1-diphosphate [RHEA:10380]
